5-phospho-alpha-D-ribose 1-diphosphate biosynthesis in Fervidobacterium thailandense

Class: Metabolic intermediate biosynthesis. Proteins placed by automatic annotation (unreviewed entries).

Sub-pathway: 5-phospho-alpha-D-ribose 1-diphosphate from D-ribose 5-phosphate (route I)
Step 1 of 1: ribose-phosphate diphosphokinase (EC 2.7.6.1). Genes: prs (A4H02_06460, A0A1E3G1S2)
  D-ribose 5-phosphate + ATP = 5-phospho-alpha-D-ribose 1-diphosphate + AMP + H(+) [RHEA:15609]
